Urate degradation in Anas platyrhynchos platyrhynchos

Class: Purine metabolism. Proteins placed by automatic annotation (unreviewed entries).

Sub-pathway: (S)-allantoin from urate
Step 1 of 3: factor independent urate hydroxylase (EC 1.7.3.3). Genes: ENSAPLG00000016344.2 (U3J9R2)
  urate + O2 + H2O = 5-hydroxyisourate + H2O2 [RHEA:21368]
